Lipooligosaccharide biosynthesis in Pandoraea thiooxydans

Class: Bacterial outer membrane biogenesis. Proteins placed by automatic annotation (unreviewed entries).

Other members. Genes: ABW99_13075 (A0A0G3EPW9)
